Spermidine biosynthesis in Palleronia pelagia

Class: Amine and polyamine biosynthesis. Proteins placed by automatic annotation (unreviewed entries).

Sub-pathway: spermidine from putrescine
Step 1 of 1: spermidine synthase (EC 2.5.1.16). Genes: speE (SAMN04488011_101768, A0A1H8BX87)
  S-adenosyl 3-(methylsulfanyl)propylamine + putrescine = S-methyl-5'-thioadenosine + spermidine + H(+) [RHEA:12721]
